A KEGG organism pathway
Organism: Caenorhabditis briggsae (nematode) (Eukaryotes > Animals > other Ecdysozoa > Nematodes)
The steps and any description are KEGG's general ones. This genome's genes are matched to them by orthology.

[Reaction sequence 1]
1. Acetyl-CoA <=> Acetoacetyl-CoA. 2 Acetyl-CoA <=> CoA + Acetoacetyl-CoA (R00238, EC 2.3.1.9). Catalysed by acetyl-CoA C-acetyltransferase: CBG_24740, Cbr-kat-1 (CBG_24741).
2. Acetoacetyl-CoA + Acetyl-CoA => (S)-3-Hydroxy-3-methylglutaryl-CoA. (S)-3-Hydroxy-3-methylglutaryl-CoA + CoA <=> Acetyl-CoA + H2O + Acetoacetyl-CoA (R01978, EC 2.3.3.10). Catalysed by hydroxymethylglutaryl-CoA synthase: CBG_09344.
3. (S)-3-Hydroxy-3-methylglutaryl-CoA => (R)-Mevalonate. (R)-Mevalonate + CoA + 2 NADP+ <=> (S)-3-Hydroxy-3-methylglutaryl-CoA + 2 NADPH + 2 H+ (R02082, EC 1.1.1.34). Catalysed by hydroxymethylglutaryl-CoA reductase (NADPH): CBG_15296.
4. (R)-Mevalonate => (R)-5-Phosphomevalonate. ATP + (R)-Mevalonate <=> ADP + (R)-5-Phosphomevalonate (R02245, EC 2.7.1.36). Catalysed by mevalonate kinase: Cbr-mvk-1 (CBG_21109).
5. (R)-5-Phosphomevalonate => (R)-5-Diphosphomevalonate. ATP + (R)-5-Phosphomevalonate <=> ADP + (R)-5-Diphosphomevalonate (R03245, EC 2.7.4.2). Catalysed by phosphomevalonate kinase: CBG_27070.
6. (R)-5-Diphosphomevalonate => Isopentenyl diphosphate. ATP + (R)-5-Diphosphomevalonate <=> ADP + Orthophosphate + Isopentenyl diphosphate + CO2 (R01121, EC 4.1.1.33). Catalysed by diphosphomevalonate decarboxylase: CBG_20661.
7. Isopentenyl diphosphate <=> Dimethylallyl diphosphate (R01123, EC 5.3.3.2). Catalysed by isopentenyl-diphosphate Delta-isomerase: Cbr-idi-1 (CBG_22969).

[Reaction sequence 2 (genes listed for only part of it)]
1. Dimethylallyl diphosphate + Isopentenyl diphosphate => Geranyl diphosphate. Dimethylallyl diphosphate + Isopentenyl diphosphate <=> Diphosphate + Geranyl diphosphate (R01658, EC 2.5.1.1). Catalysed by farnesyl diphosphate synthase: Cbr-fdps-1 (CBG_18688).
2. Geranyl diphosphate + Isopentenyl diphosphate => trans,trans-Farnesyl diphosphate. Geranyl diphosphate + Isopentenyl diphosphate <=> Diphosphate + trans,trans-Farnesyl diphosphate (R02003, EC 2.5.1.10). Catalysed by farnesyl diphosphate synthase: Cbr-fdps-1.
3. trans,trans-Farnesyl diphosphate + Isopentenyl diphosphate => Geranylgeranyl diphosphate. Reaction R02061. No gene is listed for this step.

[Further reactions]
  trans,trans-Farnesyl diphosphate => all-trans-Decaprenyl diphosphate. trans,trans-Farnesyl diphosphate + 7 Isopentenyl diphosphate <=> all-trans-Decaprenyl diphosphate + 7 Diphosphate (R09249, EC 2.5.1.91). Catalysed by decaprenyl-diphosphate synthase subunit 1: Cbr-coq-1 (CBG_12314).
  trans,trans-Farnesyl diphosphate => S-Farnesyl protein. trans,trans-Farnesyl diphosphate + Protein-cysteine <=> S-Farnesyl protein + Diphosphate (R09844, EC 2.5.1.58). Catalysed by protein farnesyltransferase subunit beta: Cbr-tag-114 (CBG_04611); protein farnesyltransferase/geranylgeranyltransferase type-1 subunit alpha: CBG_01666.
  S-Farnesyl protein => Protein C-terminal S-farnesyl-L-cysteine. S-Farnesyl protein + H2O <=> Protein C-terminal S-farnesyl-L-cysteine + Peptide (R09845, EC 3.4.24.84). Catalysed by STE24 endopeptidase: Cbr-fce-1 (CBG_03817); intramembrane prenyl-peptidase: CBG_17836, Cbr-fce-2 (CBG_17837).
  Protein C-terminal S-farnesyl-L-cysteine => Protein C-terminal S-farnesyl-L-cysteine methyl ester. S-Adenosyl-L-methionine + Protein C-terminal S-farnesyl-L-cysteine <=> S-Adenosyl-L-homocysteine + Protein C-terminal S-farnesyl-L-cysteine methyl ester (R04496, EC 2.1.1.100). Catalysed by protein-S-isoprenylcysteine O-methyltransferase: CBG_14895.

This pathway is Terpenoid backbone biosynthesis - Caenorhabditis briggsae (nematode).
KEGG pathway cbr00900
Class: Metabolism > Metabolism of terpenoids and polyketides

[Modules complete in this genome]
  C5 isoprenoid biosynthesis, mevalonate pathway (M00095)
